Organism: Salvia bowleyana
Source: MapMan bin assignment (PLAZA 5.0)

Catalytic subunit LCB1 (1):
SalBow5G0877

Small regulatory subunit ssSPT (1):
SalBow8G0801

MapMan bin: Lipid metabolism > sphingolipid biosynthesis > serine C-palmitoyltransferase complex
Identifier: 5.4.1
Parent bin: Lipid metabolism > sphingolipid biosynthesis
Child terms with annotated genes: Lipid metabolism > sphingolipid biosynthesis > serine C-palmitoyltransferase complex > catalytic subunit LCB1 (1); Lipid metabolism > sphingolipid biosynthesis > serine C-palmitoyltransferase complex > small regulatory subunit ssSPT (1)
